A KEGG organism pathway
Organism: Roseomonas mucosa (Prokaryotes > Bacteria > Alphaproteobacteria > Roseomonas)
Genes are placed on KEGG's reference pathway by orthology. The organism may not use every step.
Only part of this genome's gene assignments is listed here.

Reaction sequence 1
(1) Pantothenate => D-4'-Phosphopantothenate. ATP + Pantothenate <=> ADP + D-4'-Phosphopantothenate (R03018, EC 2.7.1.33). Catalysed by type III pantothenate kinase: FOB66_12255.
(2) D-4'-Phosphopantothenate => (R)-4'-Phosphopantothenoyl-L-cysteine. CTP + D-4'-Phosphopantothenate + L-Cysteine <=> CMP + Diphosphate + (R)-4'-Phosphopantothenoyl-L-cysteine (R04231, EC 6.3.2.5). Catalysed by phosphopantothenoylcysteine decarboxylase / phosphopantothenate---cysteine ligase: FOB66_14340.
(3) (R)-4'-Phosphopantothenoyl-L-cysteine => Pantetheine 4'-phosphate. (R)-4'-Phosphopantothenoyl-L-cysteine <=> Pantetheine 4'-phosphate + CO2 (R03269, EC 4.1.1.36). Catalysed by phosphopantothenoylcysteine decarboxylase / phosphopantothenate---cysteine ligase: FOB66_14340.
(4) Pantetheine 4'-phosphate <=> Dephospho-CoA. ATP + Pantetheine 4'-phosphate <=> Diphosphate + Dephospho-CoA (R03035, EC 2.7.7.3). Catalysed by pantetheine-phosphate adenylyltransferase: coaD (FOB66_10580).
(5) Dephospho-CoA => CoA. ATP + Dephospho-CoA <=> ADP + CoA (R00130, EC 2.7.1.24). Catalysed by dephospho-CoA kinase: FOB66_18595.

Further reactions
  2-Dehydropantoate <=> (R)-Pantoate. (R)-Pantoate + NADP+ <=> 2-Dehydropantoate + NADPH + H+ (R02472, EC 1.1.1.169). Catalysed by 2-dehydropantoate 2-reductase: FOB66_12775.
  L-Valine <=> 3-Methyl-2-oxobutanoic acid. L-Valine + 2-Oxoglutarate <=> 3-Methyl-2-oxobutanoic acid + L-Glutamate (R01214, EC 2.6.1.42). Catalysed by branched-chain amino acid aminotransferase: FOB66_15725, FOB66_15895, FOB66_16345.
  3-Aminopropanal => beta-Alanine. 3-Aminopropanal + NAD+ + H2O <=> beta-Alanine + NADH + H+ (R00904, EC 1.2.1.3). Catalysed by aldehyde dehydrogenase (NAD+): FOB66_04205.
  Pantetheine 4'-phosphate <=> Dephospho-CoA. Dephospho-CoA + H2O <=> Pantetheine 4'-phosphate + AMP (R03036, EC 3.6.1.9). Catalysed by nucleoside triphosphate diphosphatase: mazG (FOB66_10745).
  CoA + Apo-[acyl-carrier protein] => Acyl-carrier protein + Adenosine 3',5'-bisphosphate. CoA + Apo-[acyl-carrier protein] <=> Adenosine 3',5'-bisphosphate + Acyl-carrier protein (R01625, EC 2.7.8.7). Catalysed by holo-[acyl-carrier protein] synthase: FOB66_10325.
  Pyruvate => (S)-2-Acetolactate. (S)-2-Acetolactate + CO2 <=> 2 Pyruvate (R00226, EC 2.2.1.6). Catalysed by acetolactate synthase I/II/III large subunit: FOB66_02675, FOB66_04025, FOB66_07205, FOB66_07220, FOB66_20835; acetolactate synthase I/III small subunit: ilvN (FOB66_07210).
  (S)-2-Acetolactate => (R)-2,3-Dihydroxy-3-methylbutanoate. (R)-2,3-Dihydroxy-3-methylbutanoate + NADP+ <=> (S)-2-Acetolactate + NADPH + H+ (R04439, EC 1.1.1.86). Catalysed by ketol-acid reductoisomerase: ilvC (FOB66_07215).
  (R)-2,3-Dihydroxy-3-methylbutanoate => 3-Methyl-2-oxobutanoic acid. (R)-2,3-Dihydroxy-3-methylbutanoate <=> 3-Methyl-2-oxobutanoic acid + H2O (R04441, EC 4.2.1.9). Catalysed by dihydroxy-acid dehydratase: ilvD (FOB66_03855), ilvD (FOB66_10910).
  5,6-Dihydrouracil => 3-Ureidopropionate. 5,6-Dihydrouracil + H2O <=> 3-Ureidopropionate (R02269, EC 3.5.2.2). Catalysed by dihydropyrimidinase: hydA (FOB66_19415).
  3-Ureidopropionate => beta-Alanine. 3-Ureidopropionate + H2O <=> beta-Alanine + CO2 + Ammonia (R00905, EC 3.5.1.6). Catalysed by beta-ureidopropionase / N-carbamoyl-L-amino-acid hydrolase: FOB66_03030, FOB66_08140, FOB66_10490, FOB66_14650.
  Pantetheine => Pantetheine 4'-phosphate. ATP + Pantetheine <=> ADP + Pantetheine 4'-phosphate (R02971, EC 2.7.1.33). Catalysed by type III pantothenate kinase: FOB66_12255.
  N-((R)-Pantothenoyl)-L-cysteine => (R)-4'-Phosphopantothenoyl-L-cysteine. ATP + N-((R)-Pantothenoyl)-L-cysteine <=> ADP + (R)-4'-Phosphopantothenoyl-L-cysteine (R04391, EC 2.7.1.33). Catalysed by type III pantothenate kinase: FOB66_12255.

This pathway is Pantothenate and CoA biosynthesis - Roseomonas mucosa.
KEGG pathway rmuc00770
Class: Metabolism > Metabolism of cofactors and vitamins

Modules complete in this genome
  Valine/isoleucine biosynthesis, pyruvate => valine / 2-oxobutanoate => isoleucine (M00019)
  Coenzyme A biosynthesis, pantothenate => CoA (M00120)
